Arginine and proline metabolism in Krasilnikoviella flava DSM 21481
Subsystem of EMBL GEMs Krasilnikoviella flava DSM 21481, a genome-scale metabolic model of Krasilnikoviella flava DSM 21481. It holds 26 reactions and 28 genes.
The model file names no subsystems; reactions are grouped by the subsystem or pathway that their identifiers have in BiGG, VMH, KEGG or MetaCyc, so a group may be only a fragment of its pathway.

1. Acetylornithine deacetylase (ACODA), EC 3.5.1.16
   N2-Acetyl-L-ornithine + H2O => Acetate + Ornithine  (cytosol)
   Genes: WP_079575320.1

2. Ornithine carbamoyltransferase (OCBT), EC 2.1.3.3
   Carbamoyl phosphate + Ornithine <=> L-Citrulline + H+ + Phosphate  (cytosol)
   Genes: WP_079576308.1

3. Argininosuccinate synthase (ARGSS), EC 6.3.4.5
   L-Aspartate + ATP + L-Citrulline => AMP + N(omega)-(L-Arginino)succinate + H+ + Diphosphate  (cytosol)
   Genes: WP_079576309.1

4. Argininosuccinate lyase (ARGSL), EC 4.3.2.1
   N(omega)-(L-Arginino)succinate <=> L-Arginine + Fumarate  (cytosol)
   Genes: WP_079576310.1

5. Arginine decarboxylase (ARGDC), EC 4.1.1.19
   L-Arginine + H+ => Agmatine + CO2  (cytosol)
   Genes: WP_079574977.1

6. Agmatinase (AGMT), EC 3.5.3.11
   Agmatine + H2O => Putrescine + Urea  (cytosol)
   Genes: WP_079576530.1

7. Putrescine Transaminase (PTRCTA), EC 2.6.1.82
   2-Oxoglutarate + Putrescine => 4-Aminobutanal + L-Glutamate  (cytosol)

8. Aminobutyraldehyde dehydrogenase (ABUTD), EC 1.2.1.3
   4-Aminobutanal + H2O + Nicotinamide adenine dinucleotide => 4-Aminobutanoate + 2 H+ + Nicotinamide adenine dinucleotide - reduced  (cytosol)
   Genes: WP_079576407.1

9. 4-aminobutyrate transaminase (ABTA), EC 2.6.1.19
   4-Aminobutanoate + 2-Oxoglutarate => L-Glutamate + Succinic semialdehyde  (cytosol)
   Genes: WP_079570362.1 or WP_079571681.1

10. N-acetylglutamate synthase (ACGS), EC 2.3.1.1
   Acetyl-CoA + L-Glutamate => N-Acetyl-L-glutamate + Coenzyme A + H+  (cytosol)
   Genes: WP_079572123.1 or WP_079576305.1

11. Acetylglutamate kinase (ACGK), EC 2.7.2.8
   N-Acetyl-L-glutamate + ATP => N-Acetyl-L-glutamyl 5-phosphate + ADP  (cytosol)
   Genes: WP_079576306.1

12. N-acetyl-g-glutamyl-phosphate reductase (AGPR), EC 1.2.1.38
   N-Acetyl-L-glutamate 5-semialdehyde + Nicotinamide adenine dinucleotide phosphate + Phosphate <=> N-Acetyl-L-glutamyl 5-phosphate + H+ + Nicotinamide adenine dinucleotide phosphate - reduced  (cytosol)
   Genes: WP_079576304.1

13. Acetylornithine transaminase (ACOTA), EC 2.6.1.11
   N2-Acetyl-L-ornithine + 2-Oxoglutarate <=> N-Acetyl-L-glutamate 5-semialdehyde + L-Glutamate  (cytosol)
   Genes: WP_079576307.1

14. N-acetylornithine deacetylase (NACODA)
   N-Acetyl-L-glutamate 5-semialdehyde + H2O => Acetate + L-Glutamate 5-semialdehyde  (cytosol)
   Genes: WP_079575320.1

15. Glutamate 5-kinase (GLU5K), EC 2.7.2.11
   ATP + L-Glutamate => ADP + L-Glutamate 5-phosphate  (cytosol)
   Genes: WP_079574745.1

16. Glutamate-5-semialdehyde dehydrogenase (G5SD), EC 1.2.1.41
   L-Glutamate 5-phosphate + H+ + Nicotinamide adenine dinucleotide phosphate - reduced => L-Glutamate 5-semialdehyde + Nicotinamide adenine dinucleotide phosphate + Phosphate  (cytosol)
   Genes: WP_079574747.1

17. Glutamate 5 semialdehyde dehydrogenase (G5SD2), EC 1.2.1.41
   L-Glutamate 5-phosphate + H+ + Nicotinamide adenine dinucleotide - reduced => L-Glutamate 5-semialdehyde + Nicotinamide adenine dinucleotide + Phosphate  (cytosol)
   Genes: WP_079574747.1

18. Succinate-semialdehyde dehydrogenase (NAD) (SSALx), EC 1.2.1.24
   H2O + Nicotinamide adenine dinucleotide + Succinic semialdehyde => 2 H+ + Nicotinamide adenine dinucleotide - reduced + Succinate  (cytosol)
   Genes: WP_079572848.1 or WP_079574768.1 or WP_079576411.1 or (WP_079573260.1 and WP_079574768.1)

19. Succinate-semialdehyde dehydrogenase (NADP) (SSALy), EC 1.2.1.79
   H2O + Nicotinamide adenine dinucleotide phosphate + Succinic semialdehyde => 2 H+ + Nicotinamide adenine dinucleotide phosphate - reduced + Succinate  (cytosol)
   Genes: WP_079573260.1 or WP_079574768.1 or WP_079576411.1 or (WP_079573260.1 and WP_079574768.1)

20. Ornithine cyclodeaminase (ORNCD), EC 4.3.1.12
   Ornithine => Ammonium + L-Proline  (cytosol)
   Genes: WP_079573640.1 or WP_079576367.1

21. Proline dehydrogenase (PROD2), EC 1.5.99.8
   Flavin adenine dinucleotide oxidized + L-Proline => 1-Pyrroline-5-carboxylate + Flavin adenine dinucleotide reduced + H+  (cytosol)
   Genes: WP_079570018.1 or WP_079574267.1

22. 1-pyrroline-5-carboxylate dehydrogenase (P5CD), EC 1.5.1.12
   1-Pyrroline-5-carboxylate + 2 H2O + Nicotinamide adenine dinucleotide => L-Glutamate + H+ + Nicotinamide adenine dinucleotide - reduced  (cytosol)
   Genes: WP_079570018.1 or WP_079574267.1

23. Pyrroline-5-carboxylate reductase (P5CR), EC 1.5.1.2
   1-Pyrroline-5-carboxylate + 2 H+ + Nicotinamide adenine dinucleotide phosphate - reduced => Nicotinamide adenine dinucleotide phosphate + L-Proline  (cytosol)
   Genes: WP_079573213.1

24. Pyrroline-5-carboxylate reductase(nadh) (P5CRx), EC 1.5.99.8
   1-Pyrroline-5-carboxylate + 2 H+ + Nicotinamide adenine dinucleotide - reduced => Nicotinamide adenine dinucleotide + L-Proline  (cytosol)
   Genes: WP_079573213.1

25. Aminopeptidase (pro-gly) (AMPTASEPG)
   H2O + L-Prolinylglycine => Glycine + L-Proline  (cytosol)
   Genes: WP_079574965.1

26. Carbamoyl-phosphate synthase (glutamine-hydrolysing) (CBPS), EC 6.3.5.5
   2 ATP + L-Glutamine + H2O + Bicarbonate => 2 ADP + Carbamoyl phosphate + L-Glutamate + 2 H+ + Phosphate  (cytosol)
   Genes: WP_079575229.1 or WP_079575512.1

Genes: WP_079570362.1, WP_079571681.1, WP_079576407.1, WP_079576306.1, WP_079572123.1, WP_079576305.1, WP_079575320.1, WP_079576307.1, WP_079576530.1, WP_079576304.1, WP_079574965.1, WP_079574977.1, WP_079576310.1, WP_079576309.1, WP_079575229.1, WP_079575512.1, WP_079574747.1, WP_079574745.1, WP_079576308.1, WP_079573640.1, WP_079576367.1, WP_079570018.1, WP_079574267.1, WP_079573213.1, WP_079572848.1, WP_079574768.1, WP_079576411.1, WP_079573260.1